Tricarboxylic acid cycle in Thalassoglobus neptunius

Class: Carbohydrate metabolism. Proteins placed by automatic annotation (unreviewed entries).

Sub-pathway: (S)-malate from fumarate
Step 1 of 1: fumarate hydratase (EC 4.2.1.2). Genes: fumC (KOR42_03220, A0A5C5X213)
  (S)-malate = fumarate + H2O [RHEA:12460]

Sub-pathway: isocitrate from oxaloacetate
Step 1 of 2: citrate synthase (unknown stereospecificity) (EC 2.3.3.16); citrate (Si)-synthase (EC 2.3.3.1). Genes: aarA (KOR42_01990, A0A5C5X122), citZ (KOR42_13100, A0A5C5X7K3)
  oxaloacetate + acetyl-CoA + H2O = citrate + CoA + H(+) [RHEA:16845]
Step 2 of 2: aconitate hydratase (EC 4.2.1.3). Genes: acn (KOR42_24070, A0A5C5X858)
  citrate = D-threo-isocitrate [RHEA:10336]

Sub-pathway: succinate from succinyl-CoA (ligase route)
Step 1 of 1: succinate--CoA ligase (ADP-forming) (EC 6.2.1.5); succinate--CoA ligase (GDP-forming) (EC 6.2.1.4). Genes: sucC (KOR42_46220, A0A5C5VW31), sucD_1 (KOR42_09410, A0A5C5X4S7)
  succinate + ATP + CoA = succinyl-CoA + ADP + phosphate [RHEA:17661]
  GTP + succinate + CoA = succinyl-CoA + GDP + phosphate [RHEA:22120]
